MapMan bin: Lipid metabolism > sphingolipid biosynthesis > sphingoid long-chain base phosphate phosphatase
Species: Allium sativum
Database: MapMan bin assignment (PLAZA 5.0)
Identifier: 5.4.9
Parent bin: Lipid metabolism > sphingolipid biosynthesis

Genes assigned to this bin (2):
- Asa7G04790
- Asa7G04794
